Betaine biosynthesis via choline pathway in Halomonas alimentaria

Class: Amine and polyamine biosynthesis. Proteins placed by automatic annotation (unreviewed entries).

Sub-pathway: betaine from betaine aldehyde
Step 1 of 1: betaine-aldehyde dehydrogenase (EC 1.2.1.8); choline dehydrogenase (EC 1.1.99.1). Genes: betA (GRB96_13530, A0A7X4W7G9)
  betaine aldehyde + NAD(+) + H2O = glycine betaine + NADH + 2 H(+) [RHEA:15305]
  choline + A = betaine aldehyde + AH2 [RHEA:17433]
Step 1 of 1: betaine-aldehyde dehydrogenase (EC 1.2.1.8). Genes: betB (GRB96_13535, A0A7X4W6V2)
  betaine aldehyde + NAD(+) + H2O = glycine betaine + NADH + 2 H(+) [RHEA:15305]
  betaine aldehyde + NADP(+) + H2O = glycine betaine + NADPH + 2 H(+) [RHEA:30067]

Not placed at a step:
Other members. Genes: betI (GRB96_13540, A0A7X4W6S4)
